Organism: Tarenaya hassleriana
Source: MapMan bin assignment (PLAZA 5.0)

Genes assigned to this bin (2):
- THA.LOC104813647
- THA.LOC104800183

MapMan bin: Cell cycle organisation > mitosis and meiosis > sister chromatid separation > spindle assembly checkpoint machinery > mitotic checkpoint kinase (MPS1)
Identifier: 13.3.4.5.6
Parent bin: Cell cycle organisation > mitosis and meiosis > sister chromatid separation > spindle assembly checkpoint machinery
